A KEGG organism pathway
Organism: Nicotiana tomentosiformis (Eukaryotes > Plants > Eudicots > Nightshade family)
Genes are placed on KEGG's reference pathway by orthology. The organism may not use every step.

Reaction sequence 1
1) alpha-D-Glucose => alpha-D-Glucose 6-phosphate. ATP + alpha-D-Glucose <=> ADP + alpha-D-Glucose 6-phosphate (R01786, EC 2.7.1.1). Catalysed by hexokinase: 104117042, 104100202, 104113874, 104114026, 104097075, 104100898.
2) alpha-D-Glucose 6-phosphate <=> D-Fructose 6-phosphate (R13199, EC 5.3.1.9). Catalysed by glucose-6-phosphate isomerase: 104086554, 104094583.
3) D-Fructose 6-phosphate => D-Fructose 1,6-bisphosphate. ATP + D-Fructose 6-phosphate <=> ADP + D-Fructose 1,6-bisphosphate (R00756, EC 2.7.1.11). Catalysed by 6-phosphofructokinase 1: 104086233, 104095003, 104098423, 104110053, 104097873, 104106684.
4) D-Fructose 1,6-bisphosphate <=> Glycerone phosphate + D-Glyceraldehyde 3-phosphate (R01068, EC 4.1.2.13). Catalysed by fructose-bisphosphate aldolase, class I: 104106960, 104113388, 104089017, 104110146, 104112681, 104089863, 104121119, 104095422.
5) Glycerone phosphate <=> D-Glyceraldehyde 3-phosphate. D-Glyceraldehyde 3-phosphate <=> Glycerone phosphate (R01015, EC 5.3.1.1). Catalysed by triosephosphate isomerase (TIM): 104113764, 104085551, 104087877, 104104326.
6) D-Glyceraldehyde 3-phosphate <=> 3-Phospho-D-glyceroyl phosphate. D-Glyceraldehyde 3-phosphate + Orthophosphate + NAD+ <=> 3-Phospho-D-glyceroyl phosphate + NADH + H+ (R01061, EC 1.2.1.12). Catalysed by glyceraldehyde 3-phosphate dehydrogenase (phosphorylating): 104093396, 104089828, 104100832, 104084702, 104108680.
7) 3-Phospho-D-glyceroyl phosphate <=> 3-Phospho-D-glycerate. ATP + 3-Phospho-D-glycerate <=> ADP + 3-Phospho-D-glyceroyl phosphate (R01512, EC 2.7.2.3). Catalysed by phosphoglycerate kinase: 104109367, 104113554, 104101910, 104110429.
8) 3-Phospho-D-glycerate <=> 2-Phospho-D-glycerate. 2-Phospho-D-glycerate <=> 3-Phospho-D-glycerate (R01518, EC 5.4.2.11, 5.4.2.12). Catalysed by 2,3-bisphosphoglycerate-dependent phosphoglycerate mutase: 104099834, 104113685; 2,3-bisphosphoglycerate-independent phosphoglycerate mutase: 104093817; 2,3-bisphosphoglycerate-dependent phosphoglycerate mutase: 104087060.
9) 2-Phospho-D-glycerate <=> Phosphoenolpyruvate. 2-Phospho-D-glycerate <=> Phosphoenolpyruvate + H2O (R00658, EC 4.2.1.11). Catalysed by enolase 1/2/3: 104102000, 104114313, 104105482, 104115295.
10) Phosphoenolpyruvate => Pyruvate. ATP + Pyruvate <=> ADP + Phosphoenolpyruvate (R00200, EC 2.7.1.40). Catalysed by pyruvate kinase: 104118004, 104088963, 104090286, 104097799, 104094846, 104097319, 104111396, 104118299, 104117817, 104092161, 104105453.

Reaction sequence 2
1) Oxaloacetate => Phosphoenolpyruvate. ATP + Oxaloacetate <=> ADP + Phosphoenolpyruvate + CO2 (R00341, EC 4.1.1.49). Catalysed by phosphoenolpyruvate carboxykinase (ATP): 104114734, 104098342.
2) Phosphoenolpyruvate <=> 2-Phospho-D-glycerate. Reaction R00658 (104102000, 104114313, 104105482, 104115295), as in step 9 of reaction sequence 1.
3) 2-Phospho-D-glycerate <=> 3-Phospho-D-glycerate. Reaction R01518 (104099834, 104113685, 104093817, 104087060), as in step 8 of reaction sequence 1.
4) 3-Phospho-D-glycerate <=> 3-Phospho-D-glyceroyl phosphate. Reaction R01512 (104109367, 104113554, 104101910, 104110429), as in step 7 of reaction sequence 1.
5) 3-Phospho-D-glyceroyl phosphate <=> D-Glyceraldehyde 3-phosphate. Reaction R01061 (104093396, 104089828, 104100832, 104084702, 104108680), as in step 6 of reaction sequence 1.
6) D-Glyceraldehyde 3-phosphate <=> Glycerone phosphate. Reaction R01015 (104113764, 104085551, 104087877, 104104326), as in step 5 of reaction sequence 1.
7) Glycerone phosphate + D-Glyceraldehyde 3-phosphate <=> D-Fructose 1,6-bisphosphate. Reaction R01068 (104106960, 104113388, 104089017, 104110146, 104112681, 104089863, 104121119, 104095422), as in step 4 of reaction sequence 1.
8) D-Fructose 1,6-bisphosphate => D-Fructose 6-phosphate. D-Fructose 1,6-bisphosphate + H2O <=> D-Fructose 6-phosphate + Orthophosphate (R00762, EC 3.1.3.11). Catalysed by fructose-1,6-bisphosphatase I: 104113724, 104090701, 104100712, 104116958, 104116960, 104101614.

Reaction sequence 3
1) Pyruvate + Thiamin diphosphate => 2-(alpha-Hydroxyethyl)thiamine diphosphate. Pyruvate + Thiamin diphosphate <=> 2-(alpha-Hydroxyethyl)thiamine diphosphate + CO2 (R00014, EC 1.2.4.1, 4.1.1.1). Catalysed by pyruvate dehydrogenase E1 component subunit alpha: 104115119, 104087631, 104106010, 104113919; pyruvate dehydrogenase E1 component subunit beta: 104089851, 104108270, 104106177, 104120301, 104115510; pyruvate decarboxylase: 104090753, 104101672, 104114161, 104118788.
2) 2-(alpha-Hydroxyethyl)thiamine diphosphate + Enzyme N6-(lipoyl)lysine <=> [Dihydrolipoyllysine-residue acetyltransferase] S-acetyldihydrolipoyllysine + Thiamin diphosphate (R03270, EC 1.2.4.1). Catalysed by pyruvate dehydrogenase E1 component subunit alpha: 104115119, 104087631, 104106010, 104113919; pyruvate dehydrogenase E1 component subunit beta: 104089851, 104108270, 104106177, 104120301, 104115510.
3) [Dihydrolipoyllysine-residue acetyltransferase] S-acetyldihydrolipoyllysine <=> Acetyl-CoA + Enzyme N6-(dihydrolipoyl)lysine. Acetyl-CoA + Enzyme N6-(dihydrolipoyl)lysine <=> CoA + [Dihydrolipoyllysine-residue acetyltransferase] S-acetyldihydrolipoyllysine (R02569, EC 2.3.1.12). Catalysed by pyruvate dehydrogenase E2 component (dihydrolipoyllysine-residue acetyltransferase): 104119381, 104097323, 104108652, 104114888, 104121152, 104098084.
* Alternative to steps 1-3: Pyruvate => Acetyl-CoA. Pyruvate + CoA + NAD+ <=> Acetyl-CoA + CO2 + NADH + H+ (R00209, EC 1.2.1.104). Catalysed by pyruvate dehydrogenase E1 component subunit alpha: 104115119, 104087631, 104106010, 104113919; pyruvate dehydrogenase E1 component subunit beta: 104089851, 104108270, 104106177, 104120301, 104115510; dihydrolipoyl dehydrogenase: 104091597, 104102072, 104090358, 104087490, 104098841; pyruvate dehydrogenase E2 component (dihydrolipoyllysine-residue acetyltransferase): 104119381, 104097323, 104108652, 104114888, 104121152, 104098084.
4) Enzyme N6-(dihydrolipoyl)lysine <=> Enzyme N6-(lipoyl)lysine. Enzyme N6-(dihydrolipoyl)lysine + NAD+ <=> Enzyme N6-(lipoyl)lysine + NADH + H+ (R07618, EC 1.8.1.4). Catalysed by dihydrolipoyl dehydrogenase: 104091597, 104102072, 104090358, 104087490, 104098841.

Further reactions
* alpha-D-Glucose <=> beta-D-Glucose (R01602, EC 5.1.3.3). Catalysed by aldose 1-epimerase: 104112518, 104115500, 104115501, 104108096, 104089908, 104115497, 104115498, 104115499.
* beta-D-Glucose => beta-D-Glucose 6-phosphate. ATP + beta-D-Glucose <=> ADP + beta-D-Glucose 6-phosphate (R01600, EC 2.7.1.1). Catalysed by hexokinase: 104117042, 104100202, 104113874, 104114026, 104097075, 104100898.
* alpha-D-Glucose 6-phosphate <=> beta-D-Glucose 6-phosphate (R02739, EC 5.1.3.15, 5.3.1.9). Catalysed by glucose-6-phosphate 1-epimerase: 104098237, 104092403, 104121393, 104115933, 104115991, 104095198, 104096049, 104090501; glucose-6-phosphate isomerase: 104086554, 104094583.
* alpha-D-Glucose 6-phosphate <=> beta-D-Fructose 6-phosphate (R02740, EC 5.3.1.9). Catalysed by glucose-6-phosphate isomerase: 104086554, 104094583.
* D-Fructose 6-phosphate <=> D-Fructose 1,6-bisphosphate. Diphosphate + D-Fructose 6-phosphate <=> Orthophosphate + D-Fructose 1,6-bisphosphate (R00764, EC 2.7.1.90). Catalysed by diphosphate-dependent phosphofructokinase: 104112542, 104102131, 104104211, 104101708.
* D-Glyceraldehyde 3-phosphate => 3-Phospho-D-glycerate. D-Glyceraldehyde 3-phosphate + NADP+ + H2O <=> 3-Phospho-D-glycerate + NADPH + H+ (R01058, EC 1.2.1.9). Catalysed by glyceraldehyde-3-phosphate dehydrogenase (NADP+): 104091199.
* 2,3-Bisphospho-D-glycerate => 2-Phospho-D-glycerate. 2,3-Bisphospho-D-glycerate + H2O <=> 2-Phospho-D-glycerate + Orthophosphate (R09532, EC 3.1.3.80). Catalysed by multiple inositol-polyphosphate phosphatase / 2,3-bisphosphoglycerate 3-phosphatase: 104088880, 104088886.
* Pyruvate <=> Phosphoenolpyruvate. ATP + Pyruvate + Orthophosphate <=> AMP + Phosphoenolpyruvate + Diphosphate (R00206, EC 2.7.9.1). Catalysed by pyruvate, orthophosphate dikinase: 104118919.
* Acetate => Acetyl-CoA. ATP + Acetate + CoA <=> AMP + Diphosphate + Acetyl-CoA (R00235, EC 6.2.1.1). Catalysed by acetyl-CoA synthetase: 104108845, 104114412; acetate/butyrate---CoA ligase: 104087598, 104111985.
* 2-(alpha-Hydroxyethyl)thiamine diphosphate => Acetaldehyde. Acetaldehyde + Thiamin diphosphate <=> 2-(alpha-Hydroxyethyl)thiamine diphosphate (R00755, EC 4.1.1.1). Catalysed by pyruvate decarboxylase: 104090753, 104101672, 104114161, 104118788.
* Acetaldehyde <=> Acetate. Acetaldehyde + NAD+ + H2O <=> Acetate + NADH + H+ (R00710, EC 1.2.1.3). Catalysed by aldehyde dehydrogenase (NAD+): 104109643, 104095555, 104087371, 104089966, 104105620; aldehyde dehydrogenase family 7 member A1: 104107938.
* (S)-Lactate <=> Pyruvate. (S)-Lactate + NAD+ <=> Pyruvate + NADH + H+ (R00703, EC 1.1.1.27). Catalysed by L-lactate dehydrogenase: 104114931, 104097700, 104094615.
* Ethanol <=> Acetaldehyde. Ethanol + NADP+ <=> Acetaldehyde + NADPH + H+ (R00746, EC 1.1.1.2). Catalysed by alcohol dehydrogenase (NADP+): 104108274, 104097840, 104112826.
* Ethanol <=> Acetaldehyde. Ethanol + NAD+ <=> Acetaldehyde + NADH + H+ (R00754, EC 1.1.1.1). Catalysed by alcohol dehydrogenase: 104101051, 104116335; S-(hydroxymethyl)glutathione dehydrogenase / alcohol dehydrogenase: 104100122, 104119691, 104106353, 104118260; alcohol dehydrogenase class-P: 104115832, 104090195.
* D-Glucose 1-phosphate <=> alpha-D-Glucose 6-phosphate (R00959, EC 5.4.2.2). Catalysed by phosphoglucomutase: 104114540, 104099592, 104109955.

The pathway described above: Glycolysis / Gluconeogenesis - Nicotiana tomentosiformis
KEGG pathway nto00010
Class: Metabolism > Carbohydrate metabolism

Glycolysis is the process of converting glucose into pyruvate and generating small amounts of ATP (energy) and NADH (reducing power). It is a central pathway that produces important precursor metabolites: six-carbon compounds of glucose-6P and fructose-6P and three-carbon compounds of glycerone-P, glyceraldehyde-3P, glycerate-3P, phosphoenolpyruvate, and pyruvate. Acetyl-CoA, another important precursor metabolite, is produced by oxidative decarboxylation of pyruvate. When the enzyme genes of this pathway are examined in completely sequenced genomes, the reaction steps of three-carbon compounds from glycerone-P to pyruvate form a conserved core module, which is found in almost all organisms and which sometimes contains operon structures in bacterial genomes. Gluconeogenesis is a synthesis pathway of glucose from noncarbohydrate precursors. It is essentially a reversal of glycolysis with minor variations of alternative paths.

Modules complete in this genome
* Glycolysis, core module involving three-carbon compounds (M00002)
* Gluconeogenesis, oxaloacetate => fructose-6P (M00003)
* Glycolysis (Embden-Meyerhof pathway), glucose => pyruvate (M00001)
* Pyruvate oxidation, pyruvate => acetyl-CoA (M00307)
